Pathway: Alanine, aspartate and glutamate metabolism - Faecalibacterium wellingii
KEGG pathway fah00250
Organism: Faecalibacterium wellingii (Prokaryotes > Bacteria > Clostridia > Faecalibacterium)
The steps and any description are KEGG's general ones. This genome's genes are matched to them by orthology.
Only part of this genome's gene assignments is listed here.
Class: Metabolism > Amino acid metabolism

## Reactions
- L-Glutamate <=> Ammonia + 2-Oxoglutarate. L-Glutamate + NADP+ + H2O <=> 2-Oxoglutarate + Ammonia + NADPH + H+ (R00248, EC 1.4.1.13, 1.4.1.4). Catalysed by glutamate dehydrogenase (NADP+): gdhA (MTP37_07960); glutamate synthase (NADPH) large chain: gltB (MTP37_07970).
- L-Glutamine + 2-Oxoglutarate => L-Glutamate. 2 L-Glutamate + NADP+ <=> L-Glutamine + 2-Oxoglutarate + NADPH + H+ (R00114, EC 1.4.1.13). Catalysed by glutamate synthase (NADPH) large chain: gltB.
- L-Glutamine => Ammonia + L-Glutamate. L-Glutamine + H2O <=> L-Glutamate + Ammonia (R00256, EC 6.3.5.5). Catalysed by carbamoyl-phosphate synthase large subunit: carB (MTP37_11155).
- L-Glutamine => Carbamoyl phosphate. 2 ATP + L-Glutamine + HCO3- + H2O <=> 2 ADP + Orthophosphate + L-Glutamate + Carbamoyl phosphate (R00575, EC 6.3.5.5). Catalysed by carbamoyl-phosphate synthase large subunit: carB.
- L-Glutamine => D-Glucosamine 6-phosphate. L-Glutamine + D-Fructose 6-phosphate <=> L-Glutamate + D-Glucosamine 6-phosphate (R00768, EC 2.6.1.16). Catalysed by glutamine---fructose-6-phosphate transaminase (isomerizing): glmS (MTP37_08800).
- L-Glutamine => 5-Phosphoribosylamine. 5-Phosphoribosylamine + Diphosphate + L-Glutamate <=> L-Glutamine + 5-Phospho-alpha-D-ribose 1-diphosphate + H2O (R01072, EC 2.4.2.14). Catalysed by amidophosphoribosyltransferase: purF (MTP37_03885).
- L-Aspartate => L-Asparagine. ATP + L-Aspartate + Ammonia <=> AMP + Diphosphate + L-Asparagine (R00483, EC 6.3.1.1). Catalysed by aspartate--ammonia ligase: asnA (MTP37_01925).
- L-Aspartate <=> L-Asparagine. ATP + L-Aspartate + L-Glutamine + H2O <=> AMP + Diphosphate + L-Asparagine + L-Glutamate (R00578, EC 6.3.5.4). Catalysed by asparagine synthase (glutamine-hydrolysing): asnB (MTP37_10255).
- N6-(1,2-Dicarboxyethyl)-AMP => Fumarate. N6-(1,2-Dicarboxyethyl)-AMP <=> Fumarate + AMP (R01083, EC 4.3.2.2). Catalysed by adenylosuccinate lyase: purB (MTP37_03920).
- L-Aspartate => N-Carbamoyl-L-aspartate. Carbamoyl phosphate + L-Aspartate <=> Orthophosphate + N-Carbamoyl-L-aspartate (R01397, EC 2.1.3.2). Catalysed by aspartate carbamoyltransferase catalytic subunit: pyrB (MTP37_00380), pyrB (MTP37_06340).
- N-(L-Arginino)succinate => Fumarate. N-(L-Arginino)succinate <=> Fumarate + L-Arginine (R01086, EC 4.3.2.1). Catalysed by argininosuccinate lyase: argH (MTP37_00450).
